EMBL GEMs Inquilinus limosus, a genome-scale metabolic model of Inquilinus limosus: subsystems with one or two reactions
The model file names no subsystems; reactions are grouped by the subsystem or pathway that their identifiers have in BiGG, VMH, KEGG or MetaCyc, so a group may be only a fragment of its pathway.

1. 3-oxoadipyl-CoA thiolase, EC 2.3.1.174
   CoA + 3-Oxoadipyl-CoA -> Acetyl-CoA + Succinyl-CoA  (cytosol)
   Genes: WP_088152675.1 or WP_088153000.1
Subsystem: Benzoate degradation

1. Acetyl-CoA synthase (propionate), EC 6.2.1.17
   ATP + CoA + Propionate (n-C3:0) -> AMP + Propanoyl-CoA + Diphosphate  (cytosol)
   Genes: WP_088155549.1
2. (S)-Methylmalonate semialdehyde:NAD+ oxidoreductase (CoA-propanoylating), EC 1.2.1.27
   CoA + NAD+ + (S)-Methylmalonate semialdehyde -> CO2 + NADH + Propanoyl-CoA  (cytosol)
   Genes: WP_088151537.1
Subsystem: Propanoate metabolism

1. Acylphosphatase (2), EC 3.6.1.7
   Acetyl phosphate + H2O -> Acetate + H+ + Phosphate  (cytosol)
   Genes: WP_088150112.1
Subsystem: Pyruvate Met

1. Adenylate kinase (d form)
   DAMP + DATP <-> 2 DADP  (cytosol)
   Genes: WP_088152681.1
2. Sulfate adenylyltransferase, EC 2.7.7.4
   ATP + H+ + Sulfate -> Adenosine 5'-phosphosulfate + Diphosphate  (cytosol)
   Genes: WP_088150668.1 and WP_088150669.1
Subsystem: Nucleotides

1. 4 amino 5 hydroxymethyl 2 methylpyrimidine synthetase
   5-amino-1-(5-phospho-D-ribosyl)imidazole + H2O -> 4-Amino-5-hydroxymethyl-2-methylpyrimidine + Glycolaldehyde + 0.5 O2 + Phosphate  (cytosol)
   Genes: WP_088156461.1
Subsystem: Coenzymes and prosthetic groups

1. Phosphoribosylaminoimidazole carboxylase  ATP dependent
   5-amino-1-(5-phospho-D-ribosyl)imidazole + ATP + CO2 + H2O -> 5-amino-1-(5-phospho-D-ribosyl)imidazole-4-carboxylate + ADP + 2 H+ + Phosphate  (cytosol)
   Genes: WP_088152792.1 and WP_088152793.1
Subsystem: Purine metabolism (De novo)

1. Phosphoribosylaminoimidazole carboxylase, EC 4.1.1.21
   5-amino-1-(5-phospho-D-ribosyl)imidazole + CO2 <-> 5-amino-1-(5-phospho-D-ribosyl)imidazole-4-carboxylate + H+  (cytosol)
   Genes: WP_088152792.1 and WP_088152793.1
Subsystem: IMP Biosynthesis

1. Pyruvate dehydrogenase (dihydrolipoamide dehydrogenase) reversible, EC 1.8.1.4
   NAD+ + Dihydrolipoamide -> H+ + NADH + Lipoamide  (cytosol)
   Genes: WP_088150134.1 or WP_088151406.1
2. Oxoglutarate dehydrogenase (lipoamide), EC 1.2.4.2
   2-Oxoglutarate + H+ + Lipoamide <-> CO2 + S Succinyldihydrolipoamide  (cytosol)
   Genes: WP_088151439.1
Subsystem: TCA cycle

1. D-alanine transaminase, EC 2.6.1.21
   2-Oxoglutarate + D-Alanine <-> D-Glutamate + Pyruvate  (cytosol)
   Genes: WP_088154981.1
Subsystem: Stickland Reaction

1. Peroxidase (multiple substrates), EC 1.11.1.7
   Hydrogen peroxide + Methanol -> Formaldehyde + 2 H2O  (cytosol)
   Genes: WP_088154665.1
2. Aldehyde dehydrogenase  formaldehyde  NAD, EC 1.2.1.46
   Formaldehyde + H2O + NAD+ -> Formate + 2 H+ + NADH  (cytosol)
   Genes: WP_088149844.1 or WP_088154893.1
Subsystem: Redox Metabolism

1. S-adenosylmethione:2-demthylmenaquinone methyltransferase (menaquinone 8)
   2-Demethylmenaquinone 8 + S-Adenosyl-L-methionine + H+ -> S-Adenosyl-L-homocysteine + Menaquinol 8  (cytosol)
   Genes: WP_088157075.1
Subsystem: Ubiquinone Biosynthesis

1. Arginase, EC 3.5.3.1
   L-Arginine + H2O -> Ornithine + Urea  (cytosol)
   Genes: WP_088153529.1
Subsystem: Urea cycle/amino group metabolism

1. Aspartate 4-decarboxylase, EC 4.1.1.12
   L-Aspartate + H+ -> L-Alanine + CO2  (cytosol)
   Genes: WP_088153045.1
2. Serine-pyruvate aminotransferase, EC 2.6.1.51
   Pyruvate + L-Serine <-> L-Alanine + Hydroxypyruvate  (cytosol)
   Genes: WP_088153272.1
Subsystem: Alanine, aspartate and glutamate metabolism

1. Betaine-aldehyde dehydrogenase, EC 1.2.1.8
   Betaine aldehyde + H2O + NAD+ -> Glycine betaine + 2 H+ + NADH  (cytosol)
   Genes: WP_088150613.1 or WP_088156875.1
2. Glycine-cleavage complex, EC 1.4.4.2
   Glycine + H+ + Lipoylprotein -> CO2 + S Aminomethyldihydrolipoylprotein  (cytosol)
Subsystem: Glycine, serine and threonine metabolism

1. Betaine-aldehyde dehydrogenase, EC 1.2.1.8
   Betaine aldehyde + H2O + NADP+ -> Glycine betaine + 2 H+ + NADPH  (cytosol)
   Genes: WP_088150613.1 or WP_088156875.1
2. CHOLINE-SULFATASE-RXN, EC 3.1.6.6
   H2O + Choline sulfate -> Choline + H+ + Sulfate  (cytosol)
   Genes: WP_088151404.1
Subsystem: Alternate Carbon and Nitrogen source, Amines and Polyamines Metabolism

1. Choline dehydrogenase  FAD dependent, EC 1.1.99.1
   Choline + FAD -> Betaine aldehyde + FADH2  (cytosol)
   Genes: WP_088152001.1
Subsystem: Other function

1. Choline sulfate ABC transporter
   ATP [cytosol] + H2O [cytosol] + Choline sulfate [periplasm] -> ADP [cytosol] + H+ [cytosol] + Phosphate [cytosol] + Choline sulfate [cytosol]
   Genes: (WP_088149667.1 and WP_088149668.1 and WP_088149669.1) or (WP_088149667.1 and WP_088149669.1 and WP_088149670.1)
2. Urea transport via ABC system (periplasm)
   ATP [cytosol] + H2O [cytosol] + Urea [periplasm] -> ADP [cytosol] + H+ [cytosol] + Phosphate [cytosol] + Urea [cytosol]
   Genes: WP_088149651.1 and WP_088153289.1 and WP_088153290.1 and WP_088153291.1 and WP_088153293.1
Subsystem: Transport, ABC system

1. DCTP deaminase, EC 3.5.4.13
   CTP + H+ + H2O -> Ammonium + UTP  (cytosol)
   Genes: WP_034844479.1
2. Thymidylate synthase (FAD dependent), EC 2.1.1.148
   DUMP + H+ + 5,10-Methylenetetrahydrofolate + NADPH -> DTMP + NADP+ + 5,6,7,8-Tetrahydrofolate  (cytosol)
   Genes: WP_088152587.1
Subsystem: Pyrimidine metabolism

1. 1,2-Dihydroxy-1,2-dihydrophenylacetyl-CoA Hydratase/Isomerase/Ketothiolase complex
   CoA + 2 H2O + 1,2-Dihydroxy-1,2-dihydrophenylacetyl-CoA -> (3S)-3-Hydroxyadipyl-CoA + Acetyl-CoA + H+ + H2  (cytosol)
   Genes: WP_088150174.1 and WP_088150175.1 and WP_088153000.1
Subsystem: Phenylacetyl-CoA pathway

1. GTP cyclohydrolase II
   GTP + 3 H2O -> Formate + 2 H+ + Diphosphate + 2 5 Diamino 6 hydroxy 4 5 phosphoribosylamino pyrimidine  (cytosol)
   Genes: WP_088149577.1
2. Diaminohydroxyphosphoribosylaminopyrimidine deaminase
   H+ + H2O + 2 5 Diamino 6 hydroxy 4 5 phosphoribosylamino pyrimidine -> 5-Amino-6-(5'-phosphoribosylamino)uracil + Ammonium  (cytosol)
   Genes: WP_088149576.1
Subsystem: Riboflavin metabolism

1. D Fructose 1 phosphate D glyceraldehyde 3 phosphate lyase, EC 4.1.2.13
   D-Fructose 1-phosphate <-> Dihydroxyacetone phosphate + D-Glyceraldehyde  (cytosol)
   Genes: WP_088151529.1 or WP_088157209.1
2. D sorbitol dehydrogenase  D fructose producing, EC 1.1.1.15
   NAD+ + D-Sorbitol -> D-Fructose + H+ + NADH  (cytosol)
   Genes: WP_088157991.1
Subsystem: Fructose and mannose metabolism

1. Formate dehydrogenase, EC 1.2.1.2
   Formate + NAD+ -> CO2 + NADH  (cytosol)
   Genes: (WP_088148951.1 and WP_088149972.1) or (WP_088155961.1 and WP_088155963.1 and WP_088155966.1) or (WP_088149971.1 and WP_088149973.1 and WP_088149974.1 and WP_088149975.1)
Subsystem: Methane metabolism

1. FMN reductase  NADPH dependent
   FMN + H+ + NADPH -> NADP+ + Flavin mononucleotide reduced  (cytosol)
   Genes: WP_088149124.1
Subsystem: Membrane bioenergetics

1. Glycine cleavage complex, EC 2.1.2.10
   5,6,7,8-Tetrahydrofolate + S Aminomethyldihydrolipoylprotein -> 5,10-Methylenetetrahydrofolate + Ammonium + Dihydrolipolprotein  (cytosol)
   Genes: WP_088150548.1 or WP_088151953.1
Subsystem: One carbon pool by folate

1. Beta-glucuronidase (tryptophanyl)
   H2O + Tryptophanyl-beta-D-glucuronide -> D-Glucuronate + H+ + L-Tryptophan  (cytosol)
   Genes: WP_088153827.1
2. Glucuronosyltransferase (tryptophanyl)
   L-Tryptophan + UDP-D-glucuronate <-> UDP + Tryptophanyl-beta-D-glucuronide  (cytosol)
Subsystem: Galactose metabolism

1. Alpha-glucuronidase, de-branching xylan
   H2O + Xylan (4 backbone units, 1 glcur side chain) <-> D-Glucuronate + Xylotetraose  (cytosol)
2. Exo-xylosidase
   3 H2O + Xylotetraose <-> 4 D-Xylose  (cytosol)
   Genes: WP_088153120.1
Subsystem: Xylan Metabolism

1. Glyoxalase I; Ni-dependent, EC 4.4.1.5
   (R)-S-Lactoylglutathione <-> Reduced glutathione + Methylglyoxal  (cytosol)
   Genes: WP_088157899.1
2. Phosphoribulokinase, EC 2.7.1.19
   ATP + D-Ribulose 5-phosphate -> ADP + H+ + D-Ribulose 1,5-bisphosphate  (cytosol)
   Genes: WP_088157211.1
Subsystem: Calvin cycle/Pentose phosphate pathway

1. Gnnuc, EC 3.2.2.8
   Guanosine + H2O -> Guanine + D-Ribose  (cytosol)
   Genes: WP_088152593.1
Subsystem: Purine metabolism

1. Glutathione peridoxase, EC 1.11.1.9
   2 Reduced glutathione + Hydrogen peroxide -> Oxidized glutathione + 2 H2O  (cytosol)
   Genes: WP_088152293.1
2. 5-Oxoproline amidohydrolase (ATP-hydrolysing) (ir), EC 3.5.2.9
   ATP + 2 H2O + 5-Oxoproline -> ADP + L-Glutamate + H+ + Phosphate  (cytosol)
   Genes: WP_088151453.1 or WP_088156135.1
Subsystem: Glutathione metabolism

1. Hydroxymethylglutaryl-CoA lyase, EC 4.1.3.4
   Hydroxymethylglutaryl CoA -> Acetoacetate + Acetyl-CoA  (cytosol)
   Genes: WP_088157303.1
Subsystem: Terpenoid backbone biosynthesis

1. Isocitrate dehydrogenase (NAD), EC 1.1.1.41
   Isocitrate + NAD+ <-> 2-Oxoglutarate + CO2 + NADH  (cytosol)
   Genes: WP_088151550.1
Subsystem: Citrate cycle (TCA cycle)

1. Laminaribiase
   H2O + Laminaribiose -> 2 D-Glucose  (cytosol)
   Genes: WP_088153120.1
Subsystem: Laminarine Metabolism

1. Myo Inositol 1 phosphate synthase, EC 5.5.1.4
   D-Glucose 6-phosphate -> 1D-myo-Inositol 1-phosphate  (cytosol)
   Genes: WP_088155034.1 or WP_088156919.1
Subsystem: Inositol phosphate metabolism

1. Methylmalonate-semialdehyde dehydrogenase (propanol), EC 1.2.1.87
   CoA + NAD+ + Propanal <-> H+ + NADH + Propanoyl-CoA  (cytosol)
   Genes: WP_088151537.1
Subsystem: 1 2 Propanediol Catabolism

1. Methylmalonate-semialdehyde dehydrogenase (malonic semialdehyde), EC 1.2.1.27
   CoA + Malonate semialdehyde + NAD+ -> Acetyl-CoA + CO2 + NADH  (cytosol)
   Genes: WP_088151537.1
Subsystem: Inositol Metabolism

1. MOTS
   Maltoheptaose -> Maltooligosyltrehalose  (cytosol)
   Genes: WP_088154875.1
2. MOTH
   H2O + Maltooligosyltrehalose -> Maltopentaose + Trehalose  (cytosol)
Subsystem: Sugar Metabolism

1. Nitrite transport, extracellular
   Nitrite [cytosol] -> Nitrite [extracellular space]
   Genes: WP_088153735.1
Subsystem: Channel-type facilitator

1. Ammomnium proton dissociation
   H+ + Ammonia <-> Ammonium  (cytosol)
   Genes: none (spontaneous)
Subsystem: Other

1. Nucleoside-triphosphatase (ATP), EC 3.6.4.9
   ATP + H2O -> ADP + H+ + Phosphate  (cytosol)
   Genes: WP_088151648.1 or WP_088151993.1 or WP_088152233.1 or WP_088156761.1
2. ATP maintenance requirement, EC 3.6.1.15, 3.6.1.3, 3.6.1.5
   ATP + H2O -> ADP + H+ + Phosphate  (cytosol)
   Genes: none (spontaneous)
Subsystem: Biomass and maintenance functions

1. NTRARz
   Nitrate + Reduced thioredoxin -> H2O + Nitrite + Oxidized thioredoxin  (cytosol)
   Genes: WP_088152162.1
Subsystem: Nitrite metabolism

1. Oxalate decarboxylase, EC 4.1.1.2
   H+ + Oxalate -> CO2 + Formate  (cytosol)
   Genes: WP_088148949.1 or WP_088156107.1
Subsystem: Photorespiration/Glyoxylate Degredation

1. PABB, EC 2.6.1.85
   Chorismate + Ammonium -> 4-amino-4-deoxychorismate + H2O  (cytosol)
   Genes: WP_088149600.1
Subsystem: Folate biosynthesis

1. Phenylacetyl-CoA oxygenase/reductase
   H2 + O2 + Phenylacetyl-CoA -> 1,2-Dihydroxy-1,2-dihydrophenylacetyl-CoA  (cytosol)
Subsystem: Phenylalanine metabolism

1. Polyphosphate kinase
   ATP + Diphosphate -> ADP + Inorganic triphosphate  (cytosol)
   Genes: WP_088151025.1 or WP_088156559.1
2. Polyphosphate kinase
   ATP + Phosphate -> ADP + Diphosphate  (cytosol)
   Genes: WP_088151025.1
Subsystem: Respiration

1. Pyridoxine oxidase, EC 1.4.3.5
   O2 + Pyridoxine -> Hydrogen peroxide + Pyridoxal  (cytosol)
   Genes: WP_088150838.1
Subsystem: Vitamin B6 metabolism

1. Pyridoxal oxidase, EC 1.4.3.5
   2 Hydrogen peroxide + Pyridoxamine -> 2 H2O + Ammonium + 0.5 O2 + Pyridoxal  (cytosol)
   Genes: WP_088150838.1
Subsystem: Pyridoxine Metabolism

1. Raffinose hydrolyzing enzyme, EC 3.2.1.26
   H2O + Raffinose -> D-Fructose + Melibiose  (cytosol)
Subsystem: Raffinose Metabolism

1. Raffinose hydrolase, EC 3.2.1.26
   H2O + Raffinose -> D-Fructose + Melibiose  (periplasm)
Subsystem: Alternate Carbon source

1. Ribulose-bisphosphate carboxylase, EC 4.1.1.39
   O2 + D-Ribulose 1,5-bisphosphate -> 2-Phosphoglycolate + 3-Phospho-D-glycerate + 2 H+  (cytosol)
   Genes: WP_088157205.1 and WP_088157207.1
Subsystem: Carbon fixation

1. Ribitol transport in via proton symporter
   H+ [extracellular space] + Ribitol [extracellular space] -> H+ [cytosol] + Ribitol [cytosol]
2. Ribitol dehydrogenase, EC 1.1.1.56
   NAD+ + Ribitol <-> H+ + NADH + D-Ribulose  (cytosol)
   Genes: WP_088151160.1 or WP_088157999.1
Subsystem: Pentose and glucuronate interconversions

1. D sorbitol transport in via proton symport
   H+ [extracellular space] + D-Sorbitol [extracellular space] -> H+ [cytosol] + D-Sorbitol [cytosol]
Subsystem: Secondary transporters

1. Succinyl-coA reductase (NADPH), EC 1.2.1.76
   H+ + NADPH + Succinyl-CoA <-> CoA + NADP+ + Succinic semialdehyde  (cytosol)
   Genes: WP_088149588.1
Subsystem: Oxidoreduction of electron transfer metabolites

1. Succinate transport via ABC system
   ATP [cytosol] + H2O [cytosol] + Succinate [extracellular space] -> ADP [cytosol] + H+ [cytosol] + Phosphate [cytosol] + Succinate [cytosol]
   Genes: WP_088149404.1
Subsystem: SUCC transport

1. Ferredoxin-sulfite reductase, EC 1.8.7.1
   8 H+ + Sulfite + 6 Reduced ferredoxin -> 3 H2O + Hydrogen sulfide + 6 Oxidized ferredoxin  (cytosol)
   Genes: WP_088150666.1
Subsystem: Sulfur Cysteine and methionine metabolism

1. Hydrogen peroxide reductase (thioredoxin), EC 1.11.1.16
   Hydrogen peroxide + Reduced thioredoxin -> 2 H2O + Oxidized thioredoxin  (cytosol)
   Genes: (WP_088150591.1 and WP_088151834.1) or (WP_088150591.1 and WP_088155566.1)
Subsystem: Cofactor and Prosthetic Group Metabolism

1. Thiaminase, EC 3.5.99.2
   H2O + Thiamin -> 4-Amino-5-hydroxymethyl-2-methylpyrimidine + 4-Methyl-5-(2-hydroxyethyl)-thiazole + H+  (cytosol)
Subsystem: Thiamine metabolism

1. Tryptophan transaminase, EC 2.6.1.27
   2-Oxoglutarate + L-Tryptophan <-> L-Glutamate + Indolepyruvate  (cytosol)
   Genes: WP_088150450.1 or WP_088151839.1 or WP_088152301.1 or WP_088152659.1 or WP_088152710.1 or WP_088154987.1 or WP_088157117.1
Subsystem: Tryptophan metabolism

1. Urease, EC 3.5.1.5
   2 H+ + H2O + Urea -> CO2 + 2 Ammonium  (cytosol)
   Genes: (WP_088153285.1 and WP_088153286.1 and WP_088153287.1) or (WP_088153282.1 and WP_088153283.1 and WP_088153284.1 and WP_088153285.1 and WP_088153286.1 and WP_088153287.1 and WP_088153288.1)
Subsystem: UREA CYCLE